Glycolysis in Rubrivivax gelatinosus IL144

Class: Carbohydrate degradation. Proteins placed by automatic annotation (unreviewed entries).

Sub-pathway: D-glyceraldehyde 3-phosphate and glycerone phosphate from D-glucose
Step 2 of 4: glucose-6-phosphate isomerase (EC 5.3.1.9). Genes: pgi (RGE_08410, I0HME5)
  alpha-D-glucose 6-phosphate = beta-D-fructose 6-phosphate [RHEA:11816]
Step 3 of 4: diphosphate--fructose-6-phosphate 1-phosphotransferase (EC 2.7.1.90). Genes: pfp (RGE_07440, I0HM50)
  beta-D-fructose 6-phosphate + diphosphate = beta-D-fructose 1,6-bisphosphate + phosphate + H(+) [RHEA:13613]
Step 3 of 4: 6-phosphofructokinase (EC 2.7.1.11). Genes: pfkA (RGE_14210, I0HP25)
  beta-D-fructose 6-phosphate + ATP = beta-D-fructose 1,6-bisphosphate + ADP + H(+) [RHEA:16109]
Step 4 of 4: fructose-bisphosphate aldolase (EC 4.1.2.13). Genes: cbbA (RGE_04650, I0HLC3), cbbA (RGE_35980, I0HVA0)
  beta-D-fructose 1,6-bisphosphate = D-glyceraldehyde 3-phosphate + dihydroxyacetone phosphate [RHEA:14729]

Sub-pathway: D-glyceraldehyde 3-phosphate from glycerone phosphate
Step 1 of 1: triose-phosphate isomerase (EC 5.3.1.1). Genes: tpiA (RGE_15550, I0HPF9)
  D-glyceraldehyde 3-phosphate = dihydroxyacetone phosphate [RHEA:18585]

Sub-pathway: pyruvate from D-glyceraldehyde 3-phosphate
Step 2 of 5: phosphoglycerate kinase (EC 2.7.2.3). Genes: pgk (RGE_04620, I0HLC0)
  (2R)-3-phosphoglycerate + ATP = (2R)-3-phospho-glyceroyl phosphate + ADP [RHEA:14801]
Step 3 of 5: phosphoglycerate mutase (2,3-diphosphoglycerate-dependent) (EC 5.4.2.11); phosphoglycerate mutase (2,3-diphosphoglycerate-independent) (EC 5.4.2.12). Genes: gpmA (RGE_41950, I0HWZ4)
  (2R)-2-phosphoglycerate = (2R)-3-phosphoglycerate [RHEA:15901]
Step 4 of 5: phosphopyruvate hydratase (EC 4.2.1.11). Genes: eno (RGE_14990, I0HPA3)
  (2R)-2-phosphoglycerate = phosphoenolpyruvate + H2O [RHEA:10164]
Step 5 of 5: pyruvate kinase (EC 2.7.1.40). Genes: pyk (RGE_04640, I0HLC2)
  pyruvate + ATP = phosphoenolpyruvate + ADP + H(+) [RHEA:18157]

Not placed at a step:
Other members. Genes: RGE_22610 (I0HRG5)
